Organism: Homo sapiens

Components:
- NQO1 (NAD(P)H dehydrogenase [quinone] 1, UniProt P15559)
- HTRA3 (Serine protease HTRA3, UniProt P83110)
- TMEM25 (Transmembrane protein 25, UniProt Q86YD3)
- FBXO27 (F-box only protein 27, UniProt Q8NI29)
- LCN9 (Epididymal-specific lipocalin-9, UniProt Q8WX39)
- NKIRAS1 (NF-kappa-B inhibitor-interacting Ras-like protein 1, UniProt Q9NYS0)

hu.MAP: huMAP3_11647.1
Evidence: machine learning method evidence used in automatic assertion (ECO:0008004)

Complex: Predicted complex FBXO27-HTRA3-LCN9-NKIRAS1 and others
Complex Portal accession: CPX-23828